# Msl1
Organism: Rattus norvegicus (translated from human by orthology)
Identifier: A0A8I5ZM69

Regulation collected from pathway and interaction resources:
- Atr acts on Msl1 [SPIKE; PMID 18077418]
- Binding partners, no direction known: Msl2 [BioGRID, HINT, IntAct, Lit-BM-17; PMID 23084835, 16227571, 33961781]; Msl3 [HINT, Lit-BM-17; PMID 16227571, 21217699, 33961781, 20479123, 26186194]